Glyoxylate cycle in Candidatus Pelagibacter giovannonii

Class: Carbohydrate metabolism. Proteins placed by automatic annotation (unreviewed entries).

Sub-pathway: (S)-malate from isocitrate
Step 2 of 2: malate synthase (EC 2.3.3.9). Genes: glcB (E5R92_03625, A0A6H1Q255)
  glyoxylate + acetyl-CoA + H2O = (S)-malate + CoA + H(+) [RHEA:18181]
